superpathway of glyoxylate cycle and fatty acid degradation

Organism: Theobroma cacao
Source: CocoaCyc enzyme list, placed on PMN pathways by enzyme name (computationally predicted pathway/genome database)

Reaction steps:
1. fumarate + H2O <=> (S)-malate (EC 4.2.1.2; FUMHYDR-RXN)
   enzyme: fumarase C, encoded by Thecc.01G306500
   follows step 13
[fatty acid β-oxidation II (peroxisome)]
2. a 2,3,4-saturated fatty acid + coenzyme A + ATP => a 2,3,4-saturated fatty acyl CoA + diphosphate + AMP (EC 6.2.1; ACYLCOASYN-RXN)
   no enzyme is linked to this step in the database
3. a 2,3,4-saturated fatty acyl CoA + dioxygen => a (2E)-2-enoyl-CoA + hydrogen peroxide (EC 1.3.3.6; RXN-11026)
   enzyme: acyl-CoA oxidase, encoded by Thecc.01G104500, Thecc.05G013900, Thecc.03G247900, Thecc.02G188700
4. a (2E)-2-enoyl-CoA + H2O <=> a 2,3,4-saturated (3S)-3-hydroxyacyl-CoA (EC 4.2.1.17; ENOYL-COA-HYDRAT-RXN)
   enzyme: enoyl-CoA hydratase, encoded by Thecc.01G387000, Thecc.09G107400, Thecc.09G041600, Thecc.01G303100, Thecc.03G249500, Thecc.09G107300, Thecc.04G287500
5. a 2,3,4-saturated (3S)-3-hydroxyacyl-CoA + NAD+ <=> a 2,3,4-saturated 3-oxoacyl-CoA + NADH + H+ (EC 1.1.1.35; OHACYL-COA-DEHYDROG-RXN)
   enzyme: 3-hydroxyacyl-CoA dehydrogenase, encoded by Thecc.09G107400, Thecc.09G041600, Thecc.01G303100, Thecc.09G107300, Thecc.04G287500
6. a 2,3,4-saturated 3-oxoacyl-CoA + coenzyme A => a 2,3,4-saturated fatty acyl CoA + acetyl-CoA (EC 2.3.1.16; KETOACYLCOATHIOL-RXN)
   enzyme: Acetyl-CoA C-acyltransferase, encoded by Thecc.01G228900, Thecc.04G210500
[glyoxylate cycle]
7. acetyl-CoA + H2O + oxaloacetate => citrate + coenzyme A + H+ (EC 2.3.3.3, 2.3.3.16, 2.3.3.1; CITSYN-RXN)
   enzyme: citrate synthase, encoded by Thecc.01G158700, Thecc.01G416600
   follows step 12
8. citrate <=> cis-aconitate + H2O (EC 4.2.1.3; ACONITATEDEHYDR-RXN)
   enzyme: aconitase, encoded by Thecc.07G035500, Thecc.07G035200, Thecc.07G035600, Thecc.07G038500, Thecc.01G011700, Thecc.02G314600
9. cis-aconitate + H2O <=> D-threo-isocitrate (EC 4.2.1.3; ACONITATEHYDR-RXN)
   enzyme: aconitase, encoded by Thecc.07G035500, Thecc.07G035200, Thecc.07G035600, Thecc.07G038500, Thecc.01G011700, Thecc.02G314600
10. D-threo-isocitrate => glyoxylate + succinate (EC 4.1.3.1; ISOCIT-CLEAV-RXN)
   enzyme: isocitrate lyase, encoded by Thecc.02G312600, Thecc.09G364600
11. acetyl-CoA + H2O + glyoxylate => H+ + (S)-malate + coenzyme A (EC 2.3.3.9; MALSYN-RXN)
   enzyme: malate synthase A, encoded by Thecc.03G124900
12. (S)-malate + NAD+ <=> oxaloacetate + NADH + H+ (EC 1.1.1.37; MALATE-DEH-RXN)
   enzyme: malate dehydrogenase, encoded by Thecc.10G088900, Thecc.06G174300, Thecc.10G002100, Thecc.07G104800, Thecc.01G080800, Thecc.03G089000, Thecc.09G101700, Thecc.01G365100, Thecc.01G386900, Thecc.04G255200, Thecc.06G099400, Thecc.09G047400, Thecc.02G035100
13. an electron-transfer quinone + succinate [in] <=> an electron-transfer quinol + fumarate [in] (EC 1.3.5.1; RXN-14971; location: inner membrane (sensu Gram-negative Bacteria))
   enzyme: succinate dehydrogenase, encoded by Thecc.01G036800, Thecc.08G011300, Thecc.03G005900, Thecc.01G103400, Thecc.01G345800, Thecc.09G268300, Thecc.04G026800
   follows step 10
14. oxaloacetate + ATP <=> CO2 + phosphoenolpyruvate + ADP (EC 4.1.1.49; PEPCARBOXYKIN-RXN)
   enzyme: phosphoenolpyruvate carboxykinase (ATP), encoded by Thecc.08G077900, Thecc.10G049100, Thecc.01G082200, Thecc.05G218800, Thecc.05G271900
   follows step 12

Genes (50): Thecc.01G306500, Thecc.01G104500, Thecc.05G013900, Thecc.03G247900, Thecc.02G188700, Thecc.01G387000, Thecc.09G107400, Thecc.09G041600, Thecc.01G303100, Thecc.03G249500, Thecc.09G107300, Thecc.04G287500, Thecc.01G228900, Thecc.04G210500, Thecc.01G158700, Thecc.01G416600, Thecc.07G035500, Thecc.07G035200, Thecc.07G035600, Thecc.07G038500, Thecc.01G011700, Thecc.02G314600, Thecc.02G312600, Thecc.09G364600, Thecc.03G124900, Thecc.10G088900, Thecc.06G174300, Thecc.10G002100, Thecc.07G104800, Thecc.01G080800, Thecc.03G089000, Thecc.09G101700, Thecc.01G365100, Thecc.01G386900, Thecc.04G255200, Thecc.06G099400, Thecc.09G047400, Thecc.02G035100, Thecc.01G036800, Thecc.08G011300, Thecc.03G005900, Thecc.01G103400, Thecc.01G345800, Thecc.09G268300, Thecc.04G026800, Thecc.08G077900, Thecc.10G049100, Thecc.01G082200, Thecc.05G218800, Thecc.05G271900

Identifier: PWY-561
Pathway class: Generation of Precursor Metabolites and Energy
Sub-pathways: glyoxylate cycle; fatty acid β-oxidation II (peroxisome)
Linked pathways: phosphoenolpyruvate -> gluconeogenesis I
Evidence in the reference record: computational

Summary (from the reference record of this pathway):
General Information: This superpathway links the conversion of fatty acids to carbohydrates. The conversion via glyoxylate cycle has been studied primarily in oil seed plants such as castor bean, peanut, sunflower, oilseed rape and the model plant Arabidopsis thaliana where lipids rather than carbohydrates are the major seed storage reserve. In this process fatty acids are converted to soluble carbohydrates, normally sucrose, which is subsequently translocated from lipid storage cells such as seed endosperm to growing seedlings. In some oilseed plants, such as Arabidopsis, which store lipids mainly in cotyledons of embryo instead of in endosperms, the conversion of lipids to sucrose for translocation is less significant. Some evidence suggests that stored lipids are involved in respiration by filling in the TCA cycle with intermediate products of the glyoxylate cycle [PMID 11173291]. At the onset of seed germination, lipids are broken down to fatty acids in the lipid bodies. The derived fatty acids then enter the glyoxysomes, which are specialized form of peroxisomes only present temporarily during seed germination. Within the glyoxysomes, fatty acids are broken down to Acetyl-CoA through fatty acid β-oxidation II (core pathway). Acetyl-CoA then enters the glyoxylate cycle. The net result of the glyoxylate cycle is the conversion of two molecules of acetyl-CoA to one succinate molecule. Succinate is believed to diffuse out of the glyoxysome and is converted to malate in the mitochondrion by sharing some same reactions of the TCA cycle. In the cytosol, malate is further converted to oxaloacetate and enters the gluconeogenesis pathway to produce glucose and ultimately sucrose.
